Cellular respiration > glycolysis > cytosolic glycolysis > glyceraldehyde 3-phosphate dehydrogenase activities > NADP-dependent glyceraldehyde 3-phosphate dehydrogenase
Beta vulgaris, MapMan bin assignment (PLAZA 5.0)

Identifier: 2.1.1.4.2
Parent bin: Cellular respiration > glycolysis > cytosolic glycolysis > glyceraldehyde 3-phosphate dehydrogenase activities

Genes assigned to this bin (1):
- EL10Ac2g04127
